Organism: Carica papaya
Source: MapMan bin assignment (PLAZA 5.0)

Genes assigned to this bin (1):
- Cpa.g.sc38.68

MapMan bin: Cell wall organisation > sporopollenin > exine wall formation > exine patterning factor (NEF1)
Identifier: 21.8.3.2
Parent bin: Cell wall organisation > sporopollenin > exine wall formation
